AGORA2 Abiotrophia defectiva ATCC 49176: Pyrimidine synthesis
Organism: Abiotrophia defectiva ATCC 49176
11 reactions and 16 genes.

1. Carbamoyl-Phosphate Synthase (Glutamine-Hydrolysing), EC 6.3.5.5
   2 ATP + L-glutamine + H2O + Bicarbonate → 2 ADP + Carbamoyl phosphate + L-glutamate + 2 H+ + phosphate  (cytosol)
   Genes: 592010.4.63_4.peg or 592010.4.64_1.peg

2. aspartate carbamoyltransferase, EC 2.1.3.2
   L-aspartate + Carbamoyl phosphate → N-Carbamoyl-L-aspartate + H+ + phosphate  (cytosol)
   Genes: 592010.4.2680_5.peg

3. Dihydroorotase, EC 3.5.2.3
   (S)-dihydroorotate + H2O ⇌ N-Carbamoyl-L-aspartate + H+  (cytosol)
   Genes: 592010.4.2628_6.peg

4. CTP Synthase (Glutamine), EC 6.3.4.2
   ATP + L-glutamine + H2O + UTP → ADP + CTP + L-glutamate + 2 H+ + phosphate  (cytosol)

5. (S)-Dihydroorotateoxygen oxidoreductase, EC 1.3.3.1
   (S)-dihydroorotate + O2 → Hydrogen peroxide + Orotate  (cytosol)
   Genes: 592010.4.peg.2625 and 592010.4.peg.2626

6. Orotidine-5-phosphate pyrophosphate phosphoribosyltransferase, EC 2.4.2.10
   Orotate + 5-Phospho-alpha-D-ribose 1-diphosphate → Orotidine 5-phosphate + Diphosphate  (cytosol)
   Genes: 592010.4.310_13.peg

7. Orotidine-5-Phosphate Decarboxylase, EC 4.1.1.23
   H+ + Orotidine 5-phosphate → CO2 + UMP  (cytosol)
   Genes: 592010.4.2627_14.peg

8. Uridine Kinase (ATP:Uridine), EC 2.7.1.213, 2.7.1.48
   ATP + Uridine → ADP + H+ + UMP  (cytosol)
   Genes: 592010.4.peg.512 or 592010.4.peg.2920 or 592010.4.peg.1133

9. uridine kinase (GTP:Uridine), EC 2.7.1.48
   GTP + Uridine → GDP + H+ + UMP  (cytosol)
   Genes: 592010.4.peg.512 or 592010.4.peg.2920 or 592010.4.peg.1133

10. uridine kinase (ITP:Uridine), EC 2.7.1.48
   ITP(3-) + Uridine → H+ + IDP(3-) + UMP  (cytosol)
   Genes: 592010.4.peg.512 or 592010.4.peg.2920 or 592010.4.peg.1133

11. yUMP synthetase, EC 4.2.1.70
   alpha-D-Ribose 5-phosphate + uracil ⇌ H2O + Pseudouridine 5-phosphate  (cytosol)
   Genes: (592010.4.peg.602 and 592010.4.peg.107) or unknown genes and 592010.4.peg.99 and unknown gene and 592010.4.peg.141 and 592010.4.peg.148)

Genes: 592010.4.2680_5.peg, 592010.4.63_4.peg, 592010.4.64_1.peg, 592010.4.peg.2625, 592010.4.peg.2626, 592010.4.2628_6.peg, 592010.4.2627_14.peg, 592010.4.310_13.peg, 592010.4.peg.512, 592010.4.peg.2920, 592010.4.peg.1133, 592010.4.peg.602, 592010.4.peg.107, 592010.4.peg.99, 592010.4.peg.141, 592010.4.peg.148